Organism: Capsicum annuum
Source: MapMan bin assignment (PLAZA 5.0)

Genes assigned to this bin (1):
- CAN.G149.19

MapMan bin: RNA processing > RNA modification > tRNA methylation > TRM8-TRM82 tRNA guanosine-methyltransferase complex > component TRM8
Identifier: 16.5.7.3.1
Parent bin: RNA processing > RNA modification > tRNA methylation > TRM8-TRM82 tRNA guanosine-methyltransferase complex
